Organism: Panicum hallii
Source: MapMan bin assignment (PLAZA 5.0)

Genes assigned to this bin (1):
- Pahal.9G185800

MapMan bin: RNA processing > RNA modification > mRNA methylation > adenosine N6-methylation > adenosine N6-methyltransferase complex > regulatory component VIR
Identifier: 16.5.8.1.1.4
Parent bin: RNA processing > RNA modification > mRNA methylation > adenosine N6-methylation > adenosine N6-methyltransferase complex
